CRISPR-Cas system in Pontibrevibacter nitratireducens ALG8

Genome GCF_011290545.1 (Alphaproteobacteria); 8 of 46 orthologous groups present.

- Cas3, CRISPR-Cas type I system-associated endonuclease/helicase Cas3 (COG1203): G8E03_RS12560 (WP_205793114.1, 747 aa), G8E03_RS16930 (WP_166195453.1, 516 aa), G8E03_RS16935 (WP_166195456.1, 216 aa)
- Cas2, CRISPR/Cas system-associated endoribonuclease Cas2 (COG1343): G8E03_RS12530 (WP_166192463.1, 96 aa)
- Cas4, CRISPR/Cas system-associated exonuclease Cas4, RecB family (COG1468): G8E03_RS12540 (WP_240910349.1, 184 aa)
- Cas1, CRISPR-Cas system-associated integrase Cas1 (COG1518): G8E03_RS12535 (WP_166192466.1, 342 aa), G8E03_RS16970 (WP_166195473.1, 292 aa)
- Cas5, CRISPR/Cas system-associated protein Cas5, RAMP superfamily (COG1688): G8E03_RS12555 (WP_240910350.1, 230 aa)
- Cas7, CRISPR-Cas system type I effector complex subunit Cas7,  RAMP superfamily (COG3649): G8E03_RS12545 (WP_166192472.1, 300 aa)
- Cas6e, CRISPR-Cas system endoribonuclease Cas6e, RAMP superfamily (COG5934): G8E03_RS16955 (WP_166195468.1, 375 aa)
- Cas8c, CRISPR-Cas system type I-C effector complex large subunit Cas8c (COG5941): G8E03_RS12550 (WP_166192474.1, 608 aa)
Not found in this genome: Csm5 (COG1332), Cmr4 (COG1336), Csm3 (COG1337), Cas10 (COG1353), Cmr1 (COG1367), Csm2 (COG1421), Csx1 (COG1517), Csm4 (COG1567), Cas6 (COG1583), Cmr6 (COG1604), Cmr3 (COG1769), Cas7 (COG1857), Cas3 (COG2254), Cmr5 (COG3337), Csa3 (COG3415), Cas9 (COG3513), Csm6 (COG4006), Cas4 (COG4343), Cas6a (COG5551), Cas10d (COG5930), Cas12a (COG5931), Cas3f (COG5932), Cas5f (COG5933), Cas6f (COG5935), Cas7f (COG5936), Cas8a4 (COG5937), Cas8b1 (COG5938), Cas8b2 (COG5939), Cas8b3 (COG5940), Cas8e (COG5942), Cas8f (COG5943), Cas8g1 (COG5944), Csb1gr7 (COG5945), Csb5gr5 (COG5946), Csc1gr5 (COG5947), Csc2gr7 (COG5948), Cse2gr11 (COG5949), Csx10gr5 (COG5950)
